A KEGG organism pathway
Organism: Vibrio coralliilyticus RE98 (Prokaryotes > Bacteria > other Gammaproteobacteria > Vibrio)
Derived from the reference map by orthology, which does not show that the pathway is active here.

## Reactions
* L-Glutamate => L-Glutamyl 5-phosphate. ATP + L-Glutamate <=> ADP + L-Glutamyl 5-phosphate (R00239, EC 2.7.2.11). Catalysed by glutamate 5-kinase: IX92_11970.
* L-Glutamyl 5-phosphate => L-Glutamate 5-semialdehyde. L-Glutamate 5-semialdehyde + Orthophosphate + NADP+ <=> L-Glutamyl 5-phosphate + NADPH + H+ (R03313, EC 1.2.1.41). Catalysed by glutamate-5-semialdehyde dehydrogenase: IX92_11965.

The pathway described above: Carbapenem biosynthesis - Vibrio coralliilyticus RE98
KEGG pathway vcy00332
Class: Metabolism > Biosynthesis of other secondary metabolites
